Cell cycle organisation > mitosis and meiosis > sister chromatid separation > spindle assembly checkpoint machinery > checkpoint protein (RAD17)
Pisum sativum, MapMan bin assignment (PLAZA 5.0)

Identifier: 13.3.4.5.8
Parent bin: Cell cycle organisation > mitosis and meiosis > sister chromatid separation > spindle assembly checkpoint machinery

Genes assigned to this bin (4):
- Psat6g041960
- Psat5g131960
- Psat3g082880
- Psat1g217360
